Organism: Formicincola oecophyllae F3b2, genome GCF_006542395.2 (Alphaproteobacteria); 17 of 23 orthologous groups of one pathway present.

- AroG2, 3-deoxy-D-arabino-heptulosonate 7-phosphate (DAHP) synthase (COG3200; EC 2.5.1.54): E3E12_RS06380 (WP_141443567.1, 407 aa)
- AroB, 3-dehydroquinate synthetase (COG0337; EC 4.2.3.4): E3E12_RS06455 (WP_168194328.1, 390 aa)
- AroQ, 3-dehydroquinate dehydratase (COG0757; EC 4.2.1.10): E3E12_RS05555 (WP_141443433.1, 149 aa)
- AroE, Shikimate 5-dehydrogenase (COG0169; EC 1.1.1.25): E3E12_RS00440 (WP_141442565.1, 303 aa)
- AroK, Shikimate kinase (COG0703; EC 2.7.1.71): E3E12_RS09050 (WP_141443579.1, 210 aa)
- AroA, 5-enolpyruvylshikimate-3-phosphate synthase (COG0128; EC 2.5.1.19): E3E12_RS05030 (WP_141443349.1, 457 aa)
- AroC, Chorismate synthase (COG0082; EC 4.2.3.5): E3E12_RS00345 (WP_141442550.1, 374 aa)
- PheA, Chorismate mutase (COG1605; EC 5.4.99.5): E3E12_RS00315 (WP_240810511.1, 126 aa)
- PheA2, Prephenate dehydratase (COG0077; EC 4.2.1.51): E3E12_RS07090 (WP_240810479.1, 335 aa)
- TyrA, Prephenate dehydrogenase (COG0287; EC 1.3.1.12): E3E12_RS06995 (WP_141443661.1, 329 aa)
- TrpE, Anthranilate/para-aminobenzoate synthases component I (COG0147): E3E12_RS03275 (WP_141443026.1, 488 aa), E3E12_RS07245 (WP_141443697.1, 504 aa)
- PabA, Anthranilate/para-aminobenzoate synthase component II (glutamine amidotransferase) (COG0512): E3E12_RS07250 (WP_141443698.1, 212 aa)
- TrpD, Anthranilate phosphoribosyltransferase glycosyltransferase domain (COG0547; EC 2.4.2.18): E3E12_RS07255 (WP_240810482.1, 382 aa)
- TrpF, Phosphoribosylanthranilate isomerase (COG0135; EC 5.3.1.24): E3E12_RS08420 (WP_240810502.1, 248 aa)
- TrpC, Indole-3-glycerol phosphate synthase (COG0134; EC 4.1.1.48): E3E12_RS07260 (WP_141444179.1, 284 aa)
- TrpA, Tryptophan synthase alpha chain (COG0159; EC 4.2.1.20): E3E12_RS03000 (WP_141442981.1, 287 aa)
- TrpB, Tryptophan synthase beta chain (COG0133; EC 4.2.1.20): E3E12_RS02995 (WP_240810592.1, 404 aa)
Not found in this genome: AroGA (COG2876), AroG1 (COG0722), AroD (COG0710), AroK2 (COG1685), AroH (COG4401), TrpB2 (COG1350)

Pathway or system: Aromatic amino acid biosynthesis.
